Organism: Neisseria elongata subsp. glycolytica ATCC 29315
Category: Metabolite Pathway / Metabolic
Propagated by homology from SMP0000792

Description
L-Glutamine is transported into the cytoplasm through a glutamine ABC transporter. Once inside, L-glutamine is metabolized with glutaminase to produce an L-glutamic acid. This process can be reversed through a glutamine synthetase resulting in L-glutamine. L-glutamic acid can also be transported into the cytoplasm through various methods: a glutamate/aspartate:H+ symporter GltP, a glutamate:sodium symporter, or a glutamate/aspartate ABC transporter. L-Glutamic acid can proceed to L-glutamate metabolism or it can undergo a reversible reaction through a glutamate racemase resulting in D-glutamic acid. This compound can also be obtained from D-glutamine interacting with a glutaminase. D-Glutamic acid reacts with UDP-N-acetylmuramoyl-L-alanine through an ATP-driven UDP-N-acetylmuramoylalanine-D-glutamate ligase resulting in a UDP-N-acetylmuramoyl-L-alanyl-D-glutamate which is then integrated into peptidoglycan biosynthesis. UDP-N-acetylmuramoyl-L-alanine comes from the amino sugar and nucleotide sugar metabolism product, UDP-N-acetylmuraminate which reacts with L-alanine through an ATP-driven UDP-N-acetylmuramate-L-alanine ligase.

Proteins
DNA-directed RNA polymerase; Arginine--tRNA ligase; Serine/threonine transporter sstT; Sodium/glutamate symporter; UDP-N-acetylmuramoylalanine--D-glutamate ligase; DNA polymerase III subunit epsilon; Glutamate racemase; UDP-N-acetylmuramate--L-alanine ligase; Amino acid ABC transporter; ABC transporter substrate-binding protein

Genes in the diagram
NEIELOOT_00210, NEIELOOT_01539, glnQ, NEIELOOT_02248

Compounds and other labels in the diagram
Adenosine diphosphate; Adenosine tetraphosphate; Adenosine triphosphate; Ammonia; Ammonium; D-Glutamic acid; D-Glutamine; Hydrogen Ion; L-Alanine; L-Glutamic acid; L-Glutamine; Phosphate; Protein; Sodium; UDP-N-acetylmuraminate; UDP-N-acetylmuramoyl-L-alanine; UDP-N-acetylmuramoyl-L-alanyl-D-glutamate; UDP-N-acetylmuramoylalanine--D-glutamate ligase; Water

Reactions among these elements
1. L-Glutamic acid <=> D-Glutamic acid; catalysed by glutamate racemase

Pathway: D-Glutamine and D-Glutamate Metabolism (SMP0644075, PW684420)